C4 acid pathway in Panicum hallii var. hallii

Class: Photosynthesis. Proteins placed by automatic annotation (unreviewed entries).

Member: alanine transaminase (EC 2.6.1.2). Genes: GQ55_9G303900 (A0A2T7C7S3), GQ55_2G434400 (A0A2T7EYM5)
  L-alanine + 2-oxoglutarate = pyruvate + L-glutamate [RHEA:19453]
Member: alanine--glyoxylate transaminase (EC 2.6.1.44); glycine transaminase (EC 2.6.1.4). Genes: GQ55_2G005900 (A0A2T7EK30)
  glyoxylate + L-alanine = glycine + pyruvate [RHEA:24248]
  glycine + 2-oxoglutarate = glyoxylate + L-glutamate [RHEA:14089]
Other members. Genes: GQ55_9G304000 (A0A2T7C7T7), GQ55_2G264900 (A0A2T7ESK2)
